L-serine biosynthesis in Amycolatopsis rifamycinica

Class: Amino-acid biosynthesis. Proteins placed by automatic annotation (unreviewed entries).

Sub-pathway: L-serine from 3-phospho-D-glycerate
Step 1 of 3: phosphoglycerate dehydrogenase (EC 1.1.1.95); 2-oxoglutarate reductase (EC 1.1.1.399). Genes: DV20_16025 (A0A066U2R5)
  (2R)-3-phosphoglycerate + NAD(+) = 3-phosphooxypyruvate + NADH + H(+) [RHEA:12641]
  (R)-2-hydroxyglutarate + NAD(+) = 2-oxoglutarate + NADH + H(+) [RHEA:49612]
Step 2 of 3: phosphoserine transaminase (EC 2.6.1.52). Genes: serC (DV20_03730, A0A066U941)
  O-phospho-L-serine + 2-oxoglutarate = 3-phosphooxypyruvate + L-glutamate [RHEA:14329]
  4-(phosphooxy)-L-threonine + 2-oxoglutarate = (R)-3-hydroxy-2-oxo-4-phosphooxybutanoate + L-glutamate [RHEA:16573]
Step 3 of 3: phosphoserine phosphatase (EC 3.1.3.3). Genes: DV20_05125 (A0A066U7N5)
  O-phospho-D-serine + H2O = D-serine + phosphate [RHEA:24873]
  O-phospho-L-serine + H2O = L-serine + phosphate [RHEA:21208]
